# Multi-process regulation > G-protein-dependent signalling > heterotrimeric G-protein complex

Organism: Capsicum annuum
Source: MapMan bin assignment (PLAZA 5.0)

Multi-process regulation > G-protein-dependent signalling > heterotrimeric G-protein complex > canonical component alpha (GPA) (1):
CAN.G6.2

Multi-process regulation > G-protein-dependent signalling > heterotrimeric G-protein complex > non-canonical component alpha (XLG) (6):
CAN.G137.25 CAN.G322.89 CAN.G637.37 CAN.G773.24 CAN.G836.25 CAN.G884.16

Multi-process regulation > G-protein-dependent signalling > heterotrimeric G-protein complex > component gamma (4):
- CAN.G595.3
- CAN.G749.11
- CAN.G940.19
- CAN.G947.19

Identifier: 27.9.2
Parent bin: Multi-process regulation > G-protein-dependent signalling
Child terms with annotated genes: Multi-process regulation > G-protein-dependent signalling > heterotrimeric G-protein complex > canonical component alpha (GPA) (1); Multi-process regulation > G-protein-dependent signalling > heterotrimeric G-protein complex > non-canonical component alpha (XLG) (6); Multi-process regulation > G-protein-dependent signalling > heterotrimeric G-protein complex > component gamma (4)
